Organism: Telmatospirillum siberiense. Proteins placed by automatic annotation (unreviewed entries).

Sub-pathway: L-glutamate from L-proline
Step 2 of 2: L-glutamate gamma-semialdehyde dehydrogenase (EC 1.2.1.88); proline dehydrogenase (EC 1.5.5.2). Genes: CWS72_26825 (A0A2N3PM05)
  L-glutamate 5-semialdehyde + NAD(+) + H2O = L-glutamate + NADH + 2 H(+) [RHEA:30235]
  L-proline + a quinone = (S)-1-pyrroline-5-carboxylate + a quinol + H(+) [RHEA:23784]

Pathway: L-proline degradation into L-glutamate (amino-acid degradation) in Telmatospirillum siberiense.
